Xylan Metabolism in Nocardioides halotolerans DSM 19273
Subsystem of EMBL GEMs Nocardioides halotolerans DSM 19273, a genome-scale metabolic model of Nocardioides halotolerans DSM 19273. It holds 4 reactions and 1 gene.
The model file names no subsystems; reactions are grouped by the subsystem or pathway that their identifiers have in BiGG, VMH, KEGG or MetaCyc, so a group may be only a fragment of its pathway.

1. Alpha-glucuronidase, de-branching xylan
   H2O + Xylan (4 backbone units, 1 glcur side chain) <=> D-Glucuronate + Xylotetraose  (cytosol)

2. Exo-xylosidase
   3 H2O + Xylotetraose <=> 4 D-Xylose  (cytosol)
   Genes: WP_084152260.1

3. Exo-xylosidase
   2 H2O + Xylotriose <=> 3 D-Xylose  (cytosol)
   Genes: WP_084152260.1

4. Exo-xylosidase
   H2O + Xylobiose <=> 2 D-Xylose  (cytosol)
   Genes: WP_084152260.1